Organism: Photobacterium profundum SS9. Proteins placed by automatic annotation (unreviewed entries).

Other members. Genes: S0026 (PBPRA0592, Q6LUL0)

Pathway: lipoprotein biosynthesis (signal peptide cleavage) (protein modification) in Photobacterium profundum SS9.
